Histidine metabolism in Deinococcus maricopensis DSM 21211
Subsystem of EMBL GEMs Deinococcus maricopensis DSM 21211, a genome-scale metabolic model of Deinococcus maricopensis DSM 21211. It holds 14 reactions and 14 genes.
The model file names no subsystems; reactions are grouped by the subsystem or pathway that their identifiers have in BiGG, VMH, KEGG or MetaCyc, so a group may be only a fragment of its pathway.

reaction | equation | compartment | EC | gene rule | PMID
PRPPS: Phosphoribosylpyrophosphate synthetase | ATP + Alpha-D-Ribose 5-phosphate <=> AMP + H+ + 5-Phospho-alpha-D-ribose 1-diphosphate | cytosol | 2.7.6.1 | WP_013557418.1 | -
ATPPRT: ATP phosphoribosyltransferase | ATP + 5-Phospho-alpha-D-ribose 1-diphosphate => Diphosphate + 1-(5-Phosphoribosyl)-ATP | cytosol | 2.4.2.17 | WP_013557297.1 | -
PRATPP: Phosphoribosyl-ATP pyrophosphatase | H2O + 1-(5-Phosphoribosyl)-ATP => H+ + Diphosphate + 1-(5-Phosphoribosyl)-AMP | cytosol | 3.6.1.31 | WP_013556523.1 | -
PRAMPC: Phosphoribosyl-AMP cyclohydrolase | H2O + 1-(5-Phosphoribosyl)-AMP => 1-(5-Phosphoribosyl)-5-[(5-phosphoribosylamino)methylideneamino]imidazole-4-carboxamide | cytosol | 3.5.4.19 | WP_013556523.1 | -
PRMICI: 1-(5-phosphoribosyl)-5-[(5-phosphoribosylamino)methylideneamino)imidazole-4-carboxamide isomerase | 1-(5-Phosphoribosyl)-5-[(5-phosphoribosylamino)methylideneamino]imidazole-4-carboxamide <=> 5-[(5-phospho-1-deoxyribulos-1-ylamino)methylideneamino]-1-(5-phosphoribosyl)imidazole-4-carboxamide | cytosol | 5.3.1.16 | WP_013558082.1 | -
IG3PS: Imidazole-glycerol-3-phosphate synthase | L-Glutamine + 5-[(5-phospho-1-deoxyribulos-1-ylamino)methylideneamino]-1-(5-phosphoribosyl)imidazole-4-carboxamide => 5-Amino-1-(5-Phospho-D-ribosyl)imidazole-4-carboxamide + D-erythro-1-(Imidazol-4-yl)glycerol 3-phosphate + L-Glutamate + H+ | cytosol | 4.1.3.- | WP_013556524.1 or (WP_013556524.1 and WP_013557463.1) | -
IGPDH: Imidazoleglycerol-phosphate dehydratase | D-erythro-1-(Imidazol-4-yl)glycerol 3-phosphate => H2O + 3-(Imidazol-4-yl)-2-oxopropyl phosphate | cytosol | 4.2.1.19 | WP_043817331.1 | -
HSTPT: Histidinol-phosphate transaminase | L-Glutamate + 3-(Imidazol-4-yl)-2-oxopropyl phosphate => 2-Oxoglutarate + L-Histidinol phosphate | cytosol | 2.6.1.9 | WP_013556249.1 | -
HISTP: Histidinol-phosphatase | H2O + L-Histidinol phosphate => L-Histidinol + Phosphate | cytosol | 3.1.3.15 | WP_013556351.1 or WP_013557742.1 or WP_043817331.1 | -
HISTD: Histidinol dehydrogenase | H2O + L-Histidinol + 2 NAD+ => 3 H+ + L-Histidine + 2 NADH | cytosol | 1.1.1.23 | WP_013556628.1 | -
HISDr: Histidase r | L-Histidine => Ammonium + Urocanate | cytosol | 4.3.1.3 | WP_013555676.1 | -
URCN: Urocanase | H2O + Urocanate => 4-Imidazolone-5-propanoate | cytosol | 4.2.1.49 | WP_013555679.1 | -
IZPN: Imidazolonepropionase | H2O + 4-Imidazolone-5-propanoate => H+ + N-Formimidoyl-L-glutamate | cytosol | 3.5.2.7 | WP_013555677.1 | -
FGLU: Formimidoylglutamase | H+ + H2O + N-Formimidoyl-L-glutamate => L-Glutamate + Formamide | cytosol | 3.5.3.8 | - | -